Carbohydrate metabolism > gluconeogenesis > pyruvate orthophosphate dikinase activity > regulatory pyruvate orthophosphate dikinase kinase
Oropetium thomaeum, MapMan bin assignment (PLAZA 5.0)

Identifier: 3.10.2.2
Parent bin: Carbohydrate metabolism > gluconeogenesis > pyruvate orthophosphate dikinase activity

Genes assigned to this bin (2):
- Ot_Chr7_g13524
- Ot_Chr7_gn38114
